superpathway of sucrose and starch metabolism I (non-photosynthetic tissue)

Organism: Prunus persica
Source: PpersicaCyc enzyme list, placed on PMN pathways by enzyme name (computationally predicted pathway/genome database)

Identifier: PWYQT-4466
Sub-pathways: starch biosynthesis; sucrose degradation III (sucrose invertase)
Evidence in the reference record: computational

Reactions in order:
1. α-D-glucose 6-phosphate <=> β-D-glucose 6-phosphate (EC 5.1.3.15; GLUCOSE-6-PHOSPHATE-1-EPIMERASE-RXN; spontaneous)
   enzyme: D-glucose 6-phosphate 1-epimerase, encoded by Prupe.2G182900, Prupe.5G113600, Prupe.1G081500, Prupe.7G156700, Prupe.3G106800, Prupe.3G292800
2. UDP-α-D-glucose + diphosphate <=> α-D-glucopyranose 1-phosphate + UTP + H+ (EC 2.7.7.64, 2.7.7.9; GLUC1PURIDYLTRANS-RXN)
   no enzyme is linked to this step in the database
[starch biosynthesis]
3. β-D-fructofuranose 6-phosphate <=> α-D-glucose 6-phosphate (EC 5.3.1.9; PGLUCISOM-RXN)
   enzyme: glucose-6-phosphate isomerase, encoded by Prupe.1G380500, Prupe.1G528400, Prupe.3G300000
4. D-glucopyranose 6-phosphate <=> α-D-glucopyranose 1-phosphate (EC 5.4.2.2; PHOSPHOGLUCMUT-RXN)
   enzyme: phosphoglucomutase, encoded by Prupe.2G213100, Prupe.1G329200, Prupe.2G286900, Prupe.1G330700
5. H+ + α-D-glucopyranose 1-phosphate + ATP => ADP-α-D-glucose + diphosphate (EC 2.7.7.27; GLUC1PADENYLTRANS-RXN)
   enzyme: glucose-1-phosphate adenylyltransferase, encoded by Prupe.1G376200, Prupe.1G153700, Prupe.8G093900, Prupe.8G093400, Prupe.7G270900, Prupe.3G192600, Prupe.1G153800
6. ADP-α-D-glucose + a (1→4)-α-D-glucan => ADP + a (1→4)-α-D-glucan (EC 2.4.1.21; GLYCOGENSYN-RXN)
   enzyme: glycogen synthase, encoded by Prupe.6G211300, Prupe.2G309400, Prupe.6G144700, Prupe.3G266700, Prupe.4G020100, Prupe.4G076100
7. a (1→4)-α-D-glucan => a (1,6)-α-D-glucosyl-(1,4)-α-glucan (EC 2.4.1.18; RXN-14371)
   enzyme: 1,4-alpha-glucan branching enzyme, encoded by Prupe.7G115400, Prupe.1G354000, Prupe.4G219000
8. n (1,6)-α-D-glucosyl-(1,4)-α-glucan + n H2O => n maltooligosaccharide + n (1,6)-α-D-glucosyl-(1,4)-α-glucan (EC 3.2.1.68; RXN-14380)
   enzyme: Isoamylase, encoded by Prupe.1G523500, Prupe.1G067700, Prupe.8G244800
9. n (1,6)-α-D-glucosyl-(1,4)-α-glucan => n amylopectin (RXN-14374; location: chloroplast stroma)
   no enzyme is linked to this step in the database
10. ADP-α-D-glucose + n (1→4)-α-D-glucan => ADP + n α-amylose (EC 2.4.1.242; RXN-14378)
   no enzyme is linked to this step in the database
   follows step 6
11. n α-amylose => n amylopectin (EC 2.4.1.18; RXN-14372)
   no enzyme is linked to this step in the database
12. n amylopectin + α-amylose => n starch (RXN-14373)
   no enzyme is linked to this step in the database
   follows step 10, 9
[sucrose degradation III (sucrose invertase)]
13. sucrose + H2O => β-D-fructofuranose + D-glucopyranose (EC 3.2.1.26, 3.2.1.48; 3.2.1.48-RXN)
   no enzyme is linked to this step in the database
14. D-glucopyranose + ATP => D-glucopyranose 6-phosphate + ADP + H+ (EC 2.7.1.1, 2.7.1.2; GLUCOKIN-RXN)
   enzyme: hexokinase, encoded by Prupe.6G212100, Prupe.1G100000, Prupe.4G256200, Prupe.7G218800, Prupe.1G366000, Prupe.3G057800
15. β-D-fructofuranose + ATP => H+ + β-D-fructofuranose 6-phosphate + ADP (EC 2.7.1.4; FRUCTOKINASE-RXN)
   enzyme: fructokinase, encoded by Prupe.6G212100, Prupe.1G289300, Prupe.2G287100, Prupe.2G151100, Prupe.1G196700, Prupe.6G268800, Prupe.8G000700, Prupe.4G256200, Prupe.8G229800, Prupe.3G160500
   follows step 13

Genes (46): Prupe.2G182900, Prupe.5G113600, Prupe.1G081500, Prupe.7G156700, Prupe.3G106800, Prupe.3G292800, Prupe.1G380500, Prupe.1G528400, Prupe.3G300000, Prupe.2G213100, Prupe.1G329200, Prupe.2G286900, Prupe.1G330700, Prupe.1G376200, Prupe.1G153700, Prupe.8G093900, Prupe.8G093400, Prupe.7G270900, Prupe.3G192600, Prupe.1G153800, Prupe.6G211300, Prupe.2G309400, Prupe.6G144700, Prupe.3G266700, Prupe.4G020100, Prupe.4G076100, Prupe.7G115400, Prupe.1G354000, Prupe.4G219000, Prupe.1G523500, Prupe.1G067700, Prupe.8G244800, Prupe.6G212100, Prupe.1G100000, Prupe.4G256200, Prupe.7G218800, Prupe.1G366000, Prupe.3G057800, Prupe.1G289300, Prupe.2G287100, Prupe.2G151100, Prupe.1G196700, Prupe.6G268800, Prupe.8G000700, Prupe.8G229800, Prupe.3G160500
